# Caffeine metabolism - Bicyclus anynana (squinting bush brown)
KEGG pathway bany00232
Organism: Bicyclus anynana (squinting bush brown) (Eukaryotes > Animals > Insects > Lepidoptera)
Genes are placed on KEGG's reference pathway by orthology. The organism may not use every step.
Class: Metabolism > Biosynthesis of other secondary metabolites

Reactions:
  1-Methylxanthine => 1-Methyluric acid. 1-Methylxanthine + H2O + Oxygen <=> 1-Methyluric acid + Hydrogen peroxide (R07942, EC 1.17.3.2). Catalysed by xanthine dehydrogenase/oxidase: ry (112045001), Xdh2 (112045016), 112054404, 112054752, 112054753, 112054754, 112054755, 112054759, 112054963, 112057810, 112057811, 112057812, 112057839, 112057840, 112057841, 112057856.
  1,3,7-Trimethyluric acid => 3,6,8-Trimethylallantoin. 1,3,7-Trimethyluric acid + Oxygen + 2 H2O <=> 3,6,8-Trimethylallantoin + CO2 + Hydrogen peroxide (R07981, EC 1.7.3.3). Catalysed by urate oxidase: Uro (112058287).
  1,7-Dimethylxanthine => 1,7-Dimethyluric acid. 1,7-Dimethylxanthine + Oxygen + H2O <=> 1,7-Dimethyluric acid + Hydrogen peroxide (R07977, EC 1.17.3.2). Catalysed by xanthine dehydrogenase/oxidase: ry, Xdh2, 112054404, 112054752, 112054753, 112054754, 112054755, 112054759, 112054963, 112057810, 112057811, 112057812, 112057839, 112057840, 112057841, 112057856.
  Theobromine => 3,7-Dimethyluric acid. Theobromine + H2O + Oxygen <=> 3,7-Dimethyluric acid + Hydrogen peroxide (R07978, EC 1.17.3.2). Catalysed by xanthine dehydrogenase/oxidase: ry, Xdh2, 112054404, 112054752, 112054753, 112054754, 112054755, 112054759, 112054963, 112057810, 112057811, 112057812, 112057839, 112057840, 112057841, 112057856.
  7-Methylxanthine => 7-Methyluric acid. 7-Methylxanthine + Oxygen + H2O <=> 7-Methyluric acid + Hydrogen peroxide (R07979, EC 1.17.3.2). Catalysed by xanthine dehydrogenase/oxidase: ry, Xdh2, 112054404, 112054752, 112054753, 112054754, 112054755, 112054759, 112054963, 112057810, 112057811, 112057812, 112057839, 112057840, 112057841, 112057856.
